16bestgem Saccharina japonica: flavonoid biosynthesis
Organism: Saccharina japonica
3 reactions and 6 genes.

reaction | equation | compartment | EC | gene rule | PMID
4-Coumarate:CoA ligase (AMP-forming) | 4-coumarate + CoA + ATP => (E)-4-coumaroyl-CoA + AMP + diphosphate | cytosol | - | SJ20780 | -
rxn01178 | (E)-4-coumaroyl-CoA + 3 H+ + 3 malonyl-CoA => naringenin chalcone + 3 CO2 + 4 CoA | cytosol | - | (SJ20077) or (SJ18059) or (SJ18059 and SJ20077) | -
Naringenin chalcone isomerase | naringenin chalcone => (2S)-naringenin | cytosol | - | (SJ14820) or (SJ20427) or (SJ09285) | -